Bacteroides fragilis BFG-450
============================

Carbohydrate-active enzymes of this genome, by CAZy family (locus or protein name [GenBank protein]).
Taxonomy ID: 817
Lineage: cellular organisms; Bacteria; Pseudomonadati; FCB group; Bacteroidota/Chlorobiota group; Bacteroidota; Bacteroidia; Bacteroidales; Bacteroidaceae; Bacteroides
Glycoside Hydrolases (GH) in 57 proteins; GlycosylTransferases (GT) in 58 proteins; Carbohydrate Esterases (CE) in 2 proteins; Carbohydrate-Binding Modules (CBM) in 10 proteins

GH2 (3): NXW84_14670 (fragment) [UVV75663.1]; NXW84_16390 [UVV75856.1]; NXW84_14665 (fragment) [UVV75662.1]
GH16 (7): NXW84_14395 (fragment) [UVV75641.1]; NXW84_10350 [UVV78067.1]; NXW84_14380 (fragment) [UVV75639.1]; NXW84_19045 [UVV76130.1]; NXW84_14375 (fragment) [UVV75638.1]; NXW84_01560 [UVV76832.1]; NXW84_14390 (fragment) [UVV75640.1]
GH18 (1): NXW84_22835 [UVV76547.1]
GH20 (4): NXW84_01870 [UVV76866.1]; NXW84_07160 [UVV77470.1]; NXW84_01885 (fragment) [UVV76867.1]; NXW84_16165 [UVV75836.1]
GH23 (1): NXW84_02140 [UVV76894.1]
GH24 (1): NXW84_23240 [UVV76596.1]
GH26 (1): NXW84_13580 [UVV75554.1]
GH27 (1): NXW84_18755 [UVV76096.1]
GH29 (2): NXW84_13430 [UVV75535.1]; NXW84_09690 (fragment) [UVV77751.1]
GH31+CBM32 (1): NXW84_12180 [UVV77996.1]
GH33 (1): NXW84_21070 [UVV76357.1]
GH36 (1): NXW84_15075 [UVV75706.1]
GH43 (8): NXW84_16425 [UVV75859.1]; NXW84_16295 (fragment) [UVV75848.1]; NXW84_16350 (fragment) [UVV78110.1]; NXW84_16355 (fragment) [UVV75853.1]; NXW84_11765 [UVV77947.1]; NXW84_18905 (fragment) [UVV76113.1]; NXW84_16290 (fragment) [UVV75847.1]; NXW84_18900 (fragment) [UVV76112.1]
GH43+CBM6 (1): NXW84_16285 (fragment) [UVV75846.1]
GH43+CBM91 (1): NXW84_14650 [UVV75660.1]
GH73+CBM50+CBM50 (1): NXW84_10885 [UVV77860.1]
GH76 (1): NXW84_16415 [UVV75858.1]
GH89 (1): NXW84_16665 (fragment) [UVV78113.1]
GH92 (4): NXW84_14180 [UVV75616.1]; NXW84_21275 (fragment) [UVV76374.1]; NXW84_14050 (fragment) [UVV75608.1]; NXW84_14045 (fragment) [UVV75607.1]
GH95 (2): NXW84_14695 (fragment) [UVV75667.1]; NXW84_14690 (fragment) [UVV75666.1]
GH97 (1): NXW84_00035 [UVV76653.1]
GH108 (1): NXW84_21795 [UVV76446.1]
GH109 (1): NXW84_13070 [UVV75504.1]
GH123 (1): NXW84_19465 [UVV76176.1]
GH125 (2): NXW84_09500 [UVV77742.1]; NXW84_16320 [UVV75852.1]
GH127 (1): NXW84_18850 [UVV76107.1]
GH130 (1): NXW84_11425 [UVV77911.1]
GH144 (1): NXW84_18895 [UVV76111.1]
GH154 (1): NXW84_16175 [UVV75837.1]
GH159 (3): NXW84_22305 (fragment) [UVV76491.1]; NXW84_22310 (fragment) [UVV76492.1]; NXW84_22300 (fragment) [UVV76490.1]
GH181 (1): NXW84_02655 [UVV76950.1]
GT2 (26): NXW84_07700 [UVV77522.1]; NXW84_17765 (fragment) [UVV76000.1]; NXW84_08815 (fragment) [UVV77654.1]; NXW84_11140 (fragment) [UVV78076.1]; NXW84_04455 (fragment) [UVV77152.1]; NXW84_10640 (fragment) [UVV78072.1]; NXW84_03370 [UVV77032.1]; NXW84_22640 (fragment) [UVV76521.1]; NXW84_15810 [UVV75790.1]; NXW84_03380 (fragment) [UVV77034.1]; NXW84_07675 [UVV77518.1]; NXW84_02520 [UVV76940.1]; NXW84_08785 (fragment) [UVV77648.1]; NXW84_03345 (fragment) [UVV77028.1]; NXW84_11135 (fragment) [UVV77886.1]; NXW84_20425 (fragment) [UVV76286.1]; NXW84_17770 (fragment) [UVV76001.1]; NXW84_13785 (fragment) [UVV75578.1]; NXW84_11155 (fragment) [UVV78077.1]; NXW84_11995 [UVV77966.1]; NXW84_16865 (fragment) [UVV75905.1]; NXW84_20420 (fragment) [UVV76285.1]; NXW84_16870 (fragment) [UVV75906.1]; NXW84_03365 [UVV77031.1]; NXW84_08780 (fragment) [UVV77647.1]; NXW84_11150 (fragment) [UVV77888.1]
GT3 (1): NXW84_03670 [UVV77066.1]
GT4 (21): NXW84_10635 (fragment) [UVV77835.1]; NXW84_22650 (fragment) [UVV76523.1]; NXW84_12365 (fragment) [UVV78007.1]; NXW84_18165 [UVV76034.1]; NXW84_17725 (fragment) [UVV75992.1]; NXW84_20330 (fragment) [UVV76269.1]; NXW84_18685 (fragment) [UVV78125.1]; NXW84_17720 (fragment) [UVV75991.1]; NXW84_18195 [UVV76036.1]; NXW84_13745 (fragment) [UVV78091.1]; NXW84_18185 [UVV76035.1]; NXW84_20335 (fragment) [UVV76270.1]; NXW84_13715 (fragment) [UVV75565.1]; NXW84_12370 (fragment) [UVV78008.1]; NXW84_03330 [UVV77026.1]; NXW84_13710 (fragment) [UVV75564.1]; NXW84_12395 (fragment) [UVV75437.1]; NXW84_04465 (fragment) [UVV77153.1]; NXW84_12360 (fragment) [UVV78006.1]; NXW84_04480 (fragment) [UVV77155.1]; NXW84_00375 [UVV76686.1]
GT8 (2): NXW84_18675 (fragment) [UVV76086.1]; NXW84_18680 (fragment) [UVV76087.1]
GT10 (1): NXW84_20415 [UVV76284.1]
GT26 (1): NXW84_03310 [UVV77024.1]
GT28 (1): NXW84_16530 (MurG) [UVV75869.1]
GT30 (1): NXW84_19485 [UVV76178.1]
GT35 (1): NXW84_03675 [UVV77067.1]
GT51 (1): NXW84_06690 [UVV77426.1]
GTnc (2): NXW84_21155 (fragment) [UVV78136.1]; NXW84_03355 (fragment) [UVV77030.1]
CE4 (1): NXW84_17415 [UVV75965.1]
CE9 (1): NXW84_03600 (NagA) [UVV77058.1]
CBM32 (2): NXW84_14160 [UVV75614.1]; NXW84_14660 (fragment) [UVV75661.1]
CBM50 (1): NXW84_20945 [UVV76341.1]
CBM50+CBM50+CBM50 (1): NXW84_04270 [UVV77131.1]
CBMnc (2): NXW84_14255 [UVV75625.1]; NXW84_02640 [UVV76949.1]